Pathway: Vancomycin resistance - Planococcus glaciei
KEGG pathway pgq01502
Organism: Planococcus glaciei (Prokaryotes > Bacteria > Bacilli > Planococcus)
The steps and any description are KEGG's general ones. This genome's genes are matched to them by orthology.
Class: Human Diseases > Drug resistance: antimicrobial

[Genes]
  FK545_10190: D-alanine--D-alanine ligase [K01921; EC 6.3.2.4]
  FK545_10195: UDP-N-acetylmuramoyl-tripeptide--D-alanyl-D-alanine ligase [K01929; EC 6.3.2.10]
  FK545_00590: phospho-N-acetylmuramoyl-pentapeptide-transferase [K01000; EC 2.7.8.13]
  FK545_18825: undecaprenyldiphospho-muramoylpentapeptide beta-N-acetylglucosaminyltransferase [K02563; EC 2.4.1.227]
  FK545_02480: SH3 domain-containing protein [K07260; EC 3.4.17.14]
  FK545_10120: M15 family metallopeptidase [K07260; EC 3.4.17.14]
